# Naphthalene degradation - Xenorhabdus sp. TH1
KEGG pathway xet00626
Organism: Xenorhabdus sp. TH1 (Prokaryotes > Bacteria > Enterobacteria > Xenorhabdus)
The steps and any description are KEGG's general ones. This genome's genes are matched to them by orthology.
Only part of this genome's gene assignments is listed here.
Class: Metabolism > Xenobiotics biodegradation and metabolism

Reactions
  1-Hydroxymethylnaphthalene => 1-Naphthaldehyde. 1-Hydroxymethylnaphthalene + NAD+ <=> 1-Naphthaldehyde + NADH + H+ (R06917, EC 1.1.1.1). Catalysed by acetaldehyde dehydrogenase / alcohol dehydrogenase: adhE (WDV74_09160); alcohol dehydrogenase: yiaY (WDV74_10820).
  (2-Naphthyl)methanol => 2-Naphthaldehyde. (2-Naphthyl)methanol + NAD+ <=> 2-Naphthaldehyde + NADH + H+ (R06927, EC 1.1.1.1). Catalysed by acetaldehyde dehydrogenase / alcohol dehydrogenase: adhE; alcohol dehydrogenase: yiaY.
